One subsystem of 1296.67 (emmamglass/ProbioticsAndWomensHealth), a genome-scale metabolic model of Mammaliicoccus sciuri: 3 reactions and 6 genes.
The model file names no subsystems; reactions are grouped by the subsystem or pathway that their identifiers have in BiGG, VMH, KEGG or MetaCyc, so a group may be only a fragment of its pathway.
The model names genes by KEGG entries, such as reh:H16_B1699. These are probably homologs, not this organism's own genes.

reaction | equation | compartment | EC | gene rule | PMID
Retinol Dehydrogenase | Retinol + NAD ⇌ Retinal + NADH + H+ | cytosol | 1.1.1.1, 1.1.1.105 | reh:H16_B1699 or sca:SCA_2372 or rme:Rmet_4943 or efa:EF0111 or bsm:BSM4216_0410 | -
Retinol: Nadp+ Oxidoreductase | NADP + Retinol ⇌ NADPH + H+ + Retinal | cytosol | 1.1.1.-, 1.1.1.300 | mana:MAMMFC1_03177 | -
rxn11894 | 9-cis-Retinol + NADP ⇌ 9-cis-Retinal + NADPH + H+ | cytosol | 1.1.1.- | mana:MAMMFC1_03177 | -

Genes: reh:H16_B1699, sca:SCA_2372, rme:Rmet_4943, efa:EF0111, bsm:BSM4216_0410, mana:MAMMFC1_03177

Subsystem: Retinol metabolism